Glucosinolate biosynthesis in Mycobacterium engbaekii
Subsystem of 188915.3 (emmamglass/ProbioticsAndWomensHealth), a genome-scale metabolic model of Mycobacterium engbaekii. It holds 6 reactions and 1 gene.
The model file names no subsystems; reactions are grouped by the subsystem or pathway that their identifiers have in BiGG, VMH, KEGG or MetaCyc, so a group may be only a fragment of its pathway.
The model names genes by KEGG entries, such as mhib:MHIB_21230. These are probably homologs, not this organism's own genes.

1. 2-(2'-methylthio)ethylmalate hydroxymutase (rxn13975_c), EC 5.4.4.-
   2-(2'-Methylthio)ethylmalate <=> 3-(2'-Methylthio)ethylmalate  (cytosol)
   Genes: mhib:MHIB_21230

2. 2-(3'-methylthio)heptylmalate hydroxymutase (rxn14156_c), EC 5.4.4.-
   2-(7'-Methylthio)heptylmalate <=> 3-(7'-Methylthio)heptylmalate  (cytosol)
   Genes: mhib:MHIB_21230

3. 2-(3'-methylthio)butylmalate hydroxymutase (rxn14059_c), EC 5.4.4.-
   2-(4'-Methylthio)butylmalate <=> 3-(4'-Methylthio)butylmalate  (cytosol)
   Genes: mhib:MHIB_21230

4. 2-(3'-methylthio)pentylmalate hydroxymutase (rxn14278_c), EC 5.4.4.-
   2-(5'-Methylthio)pentylmalate <=> 3-(5'-Methylthio)pentylmalate  (cytosol)
   Genes: mhib:MHIB_21230

5. 2-(3'-methylthio)hexylmalate hydroxymutase (rxn13995_c), EC 5.4.4.-
   2-(6'-Methylthio)hexylmalate <=> 3-(6'-Methylthio)hexylmalate  (cytosol)
   Genes: mhib:MHIB_21230

6. 2-(3'-methylthio)propylmalate hydroxymutase (rxn14248_c), EC 5.4.4.-
   2-(3'-Methylthio)propylmalate <=> 3-(3'-Methylthio)propylmalate  (cytosol)
   Genes: mhib:MHIB_21230